Prevotella sp. GTC17262
=======================

Carbohydrate-active enzymes of this genome, by CAZy family (locus or protein name [GenBank protein]).
Taxonomy ID: 3236797
Lineage: cellular organisms; Bacteria; Pseudomonadati; FCB group; Bacteroidota/Chlorobiota group; Bacteroidota; Bacteroidia; Bacteroidales; Prevotellaceae; Prevotella; unclassified Prevotella
Glycoside Hydrolases (GH) in 91 proteins; GlycosylTransferases (GT) in 40 proteins; Polysaccharide Lyases (PL) in 6 proteins; Carbohydrate Esterases (CE) in 4 proteins; Carbohydrate-Binding Modules (CBM) in 9 proteins

GH2 (6): GTC17262_22870 [BFO82096.1]; GTC17262_00700 [BFO79879.1]; GTC17262_13800 (GalB) [BFO81189.1]; GTC17262_20770 (UidA) [BFO81886.1]; GTC17262_24260 [BFO82235.1]; GTC17262_16710 [BFO81480.1]
GH3 (7): GTC17262_00010 [BFO79810.1]; GTC17262_22250 [BFO82034.1]; GTC17262_22790 [BFO82088.1]; GTC17262_20390 (BglX) [BFO81848.1]; GTC17262_00400 [BFO79849.1]; GTC17262_22150 [BFO82024.1]; GTC17262_01910 [BFO80000.1]
GH5 (2): GTC17262_06600 [BFO80469.1]; GTC17262_01510 [BFO79960.1]
GH9 (1): GTC17262_02190 [BFO80028.1]
GH10 (1): GTC17262_03780 [BFO80187.1]
GH13 (1): GTC17262_10100 [BFO80819.1]
GH16 (1): GTC17262_01590 [BFO79968.1]
GH18 (3): GTC17262_23390 [BFO82148.1]; GTC17262_18860 [BFO81695.1]; GTC17262_19220 [BFO81731.1]
GH20 (6): GTC17262_01690 [BFO79978.1]; GTC17262_18940 [BFO81703.1]; GTC17262_23990 [BFO82208.1]; GTC17262_20020 [BFO81811.1]; GTC17262_03140 [BFO80123.1]; GTC17262_20160 [BFO81825.1]
GH23 (1): GTC17262_15090 [BFO81318.1]
GH23+CBM50 (1): GTC17262_06530 [BFO80462.1]
GH24 (4): GTC17262_05520 [BFO80361.1]; GTC17262_21620 (fragment) [BFO81971.1]; GTC17262_16200 [BFO81429.1]; GTC17262_08460 [BFO80655.1]
GH25 (4): GTC17262_10600 [BFO80869.1]; GTC17262_13490 [BFO81158.1]; GTC17262_10880 [BFO80897.1]; GTC17262_07860 [BFO80595.1]
GH26 (2): GTC17262_08350 [BFO80644.1]; GTC17262_07810 [BFO80590.1]
GH27 (1): GTC17262_07790 [BFO80588.1]
GH29 (3): GTC17262_20190 [BFO81828.1]; GTC17262_18680 [BFO81677.1]; GTC17262_17680 [BFO81577.1]
GH31 (3): GTC17262_13810 [BFO81190.1]; GTC17262_20750 [BFO81884.1]; GTC17262_15790 [BFO81388.1]
GH33 (2): GTC17262_23130 [BFO82122.1]; GTC17262_02160 (fragment) [BFO80025.1]
GH35 (1): GTC17262_26260 [BFO82435.1]
GH36 (1): GTC17262_22110 [BFO82020.1]
GH37 (1): GTC17262_20700 (TreF) [BFO81879.1]
GH43+CBM6 (1): GTC17262_22880 (XynD) [BFO82097.1]
GH51 (1): GTC17262_09130 [BFO80722.1]
GH57 (1): GTC17262_08250 [BFO80634.1]
GH63 (1): GTC17262_24580 [BFO82267.1]
GH73 (1): GTC17262_02800 [BFO80089.1]
GH73+CBM50 (1): GTC17262_09350 [BFO80744.1]
GH84 (1): GTC17262_23710 [BFO82180.1]
GH88 (2): GTC17262_02270 [BFO80036.1]; GTC17262_16620 [BFO81471.1]
GH89 (3): GTC17262_03790 [BFO80188.1]; GTC17262_20980 [BFO81907.1]; GTC17262_23180 [BFO82127.1]
GH89+GH3 (1): GTC17262_00480 (fragment) [BFO79857.1]
GH92 (4): GTC17262_24040 [BFO82213.1]; GTC17262_24520 [BFO82261.1]; GTC17262_24030 [BFO82212.1]; GTC17262_22160 [BFO82025.1]
GH94 (1): GTC17262_04060 [BFO80215.1]
GH95 (3): GTC17262_22640 [BFO82073.1]; GTC17262_23840 [BFO82193.1]; GTC17262_17450 [BFO81554.1]
GH97 (1): GTC17262_20320 [BFO81841.1]
GH109 (2): GTC17262_14400 [BFO81249.1]; GTC17262_14520 [BFO81261.1]
GH110 (2): GTC17262_06510 (fragment) [BFO80460.1]; GTC17262_25110 (GlaB) [BFO82320.1]
GH123 (1): GTC17262_18760 [BFO81685.1]
GH125 (1): GTC17262_24020 [BFO82211.1]
GH130 (2): GTC17262_24000 [BFO82209.1]; GTC17262_07820 [BFO80591.1]
GH133 (1): GTC17262_08230 [BFO80632.1]
GH143 (1): GTC17262_20180 [BFO81827.1]
GH165 (1): GTC17262_01430 [BFO79952.1]
GH171 (1): GTC17262_08050 [BFO80614.1]
GT2 (17): GTC17262_00460 [BFO79855.1]; GTC17262_06040 [BFO80413.1]; GTC17262_06000 [BFO80409.1]; GTC17262_13590 [BFO81168.1]; GTC17262_20580 [BFO81867.1]; GTC17262_12040 [BFO81013.1]; GTC17262_09070 [BFO80716.1]; GTC17262_22000 [BFO82009.1]; GTC17262_07490 [BFO80558.1]; GTC17262_05190 [BFO80328.1]; GTC17262_12200 [BFO81029.1]; GTC17262_08030 [BFO80612.1]; GTC17262_00970 [BFO79906.1]; GTC17262_07540 [BFO80563.1]; GTC17262_24420 [BFO82251.1]; GTC17262_00870 [BFO79896.1]; GTC17262_26320 [BFO82441.1]
GT3 (1): GTC17262_10340 [BFO80843.1]
GT4 (9): GTC17262_07570 [BFO80566.1]; GTC17262_07520 [BFO80561.1]; GTC17262_25420 [BFO82351.1]; GTC17262_20590 [BFO81868.1]; GTC17262_08240 [BFO80633.1]; GTC17262_06010 [BFO80410.1]; GTC17262_07560 [BFO80565.1]; GTC17262_25380 (fragment) [BFO82347.1]; GTC17262_25360 [BFO82345.1]
GT5 (1): GTC17262_15180 (fragment) [BFO81327.1]
GT19 (1): GTC17262_06580 (LpxB) [BFO80467.1]
GT26 (1): GTC17262_25350 [BFO82344.1]
GT28 (1): GTC17262_22450 (MurG) [BFO82054.1]
GT30 (1): GTC17262_18950 [BFO81704.1]
GT35 (1): GTC17262_10350 [BFO80844.1]
GT51 (3): GTC17262_10420 (MtgA) [BFO80851.1]; GTC17262_09200 [BFO80729.1]; GTC17262_10930 [BFO80902.1]
GT113 (1): GTC17262_00880 [BFO79897.1]
GT119 (2): GTC17262_22440 [BFO82053.1]; GTC17262_19750 (RodA) [BFO81784.1]
GTnc (1): GTC17262_07300 [BFO80539.1]
PL8 (1): GTC17262_16610 [BFO81470.1]
PL12 (2): GTC17262_02280 [BFO80037.1]; GTC17262_02310 [BFO80040.1]
PL15 (1): GTC17262_02300 [BFO80039.1]
PL29 (1): GTC17262_16630 [BFO81472.1]
PL33 (1): GTC17262_16640 [BFO81473.1]
CE2 (1): GTC17262_03520 [BFO80161.1]
CE11 (1): GTC17262_09230 [BFO80732.1]
CE20 (2): GTC17262_05210 [BFO80330.1]; GTC17262_24350 [BFO82244.1]
CBM32+GH2 (2): GTC17262_25510 [BFO82360.1]; GTC17262_20790 [BFO81888.1]
CBM48+GH13 (1): GTC17262_13160 [BFO81125.1]
CBM50 (2): GTC17262_20560 [BFO81865.1]; GTC17262_08280 [BFO80637.1]
CBMnc+GH77 (1): GTC17262_20330 [BFO81842.1]